Phenylalanine metabolism in Phascolarctos cinereus
Subsystem of 38626 (GEMsforTrophicLevels), a genome-scale metabolic model of Phascolarctos cinereus. It holds 6 reactions and 4 genes.

1. Phenylalanine Transaminase, Mitochondrial, EC 2.6.1.58
   AKG + phenylalanine ⇌ glutamate + phenylpyruvate  (mitochondria)
   Genes: TAT or GOT2

2. Formation of Phenyl-Lactate, EC 1.1.1.28
   NAD+ + Phenyllactate ⇌ H+ + NADH + phenylpyruvate  (cytosol)

3. Hydroxylation of 3- (3-Hydroxyphenyl)Propionate, EC 3.1.1.4
   H+ + NADPH + O2 + 3-(3-Hydroxy-Phenyl)Propionate → H2O + NADP+ + 3-(3-Hydroxy-Phenyl)Propionate Hydroxy Derivative  (cytosol)
   Evidence: PMID 11375750

4. Glucuronidation of 3- (3-Hydroxyphenyl)Propionate Hydroxy Derivative
   UDP-glucuronate + 3-(3-Hydroxy-Phenyl)Propionate Hydroxy Derivative → H+ + UDP + 3-(3-Hydroxy-Phenyl)Propionate Hydroxy Derivative Glucuronide  (cytosol)
   Evidence: PMID 11375750

5. Phenylacetate Coenzyme A Ligase, Mitochondrial
   ATP + CoA + phenylacetate → AMP + PPi + phenylacetyl-CoA  (mitochondria)

6. Glycine-N-Acetyltransferase
   glycine + phenylacetyl-CoA ⇌ CoA + H+ + phenylacetylglycine  (mitochondria)
   Genes: LOC110200706 or LOC110200788
   Evidence: PMID 18854818, 21591676